Solute transport > primary active transport > ABC superfamily > ABC1 family > subfamily ABCC transporter
Oropetium thomaeum, MapMan bin assignment (PLAZA 5.0)

Identifier: 24.1.3.1.2
Parent bin: Solute transport > primary active transport > ABC superfamily > ABC1 family

Genes assigned to this bin (15):
Ot_Chr5_g14103, Ot_Chr2_g17299, Ot_Chr3_g25443, Ot_Chr3_gn33827, Ot_Chr3_g07256, Ot_Chr6_gn37145, Ot_Chr6_g24319, Ot_Chr1_g11096, Ot_Chr2_g17627, Ot_Chr10_g24018, Ot_Chr6_gn37001, Ot_Chr5_gn36351, Ot_Chr6_g08779, Ot_Chr4_g00042, Ot_Chr6_g01726
